Sucrose metabolism in Pasteurella testudinis DSM 23072

Class: Glycan biosynthesis. Proteins placed by automatic annotation (unreviewed entries).

Other members. Genes: SAMN05660772_02523 (A0A1W1UX38)
